# Polyamine metabolism > spermidine biosynthesis

Organism: Amborella trichopoda
Source: MapMan bin assignment (PLAZA 5.0)

Polyamine metabolism > spermidine biosynthesis > S-adenosyl methionine decarboxylase (5):
ATR0626G297, ATR0580G024, ATR0568G202, ATR0377G003, ATR0787G193

Polyamine metabolism > spermidine biosynthesis > spermidine synthase (1):
ATR0751G162

Polyamine metabolism > spermidine biosynthesis > spermine synthase (1):
ATR0188G012

Polyamine metabolism > spermidine biosynthesis > thermospermine synthase (2):
- ATR0598G197
- ATR0332G020

Identifier: 8.2
Parent bin: Polyamine metabolism
Child terms with annotated genes: Polyamine metabolism > spermidine biosynthesis > S-adenosyl methionine decarboxylase (5); Polyamine metabolism > spermidine biosynthesis > spermidine synthase (1); Polyamine metabolism > spermidine biosynthesis > spermine synthase (1); Polyamine metabolism > spermidine biosynthesis > thermospermine synthase (2)
